Pathway: Nucleotide excision repair - Anaeromyxobacter paludicola
KEGG pathway apau03420
Organism: Anaeromyxobacter paludicola (Prokaryotes > Bacteria > Myxococcota > Anaeromyxobacter)
Derived from the reference map by orthology, which does not show that the pathway is active here.
Class: Genetic Information Processing > Replication and repair

Nucleotide excision repair (NER) is a mechanism to recognize and repair bulky DNA damage caused by compounds, environmental carcinogens, and exposure to UV-light. In humans hereditary defects in the NER pathway are linked to at least three diseases: xeroderma pigmentosum (XP), Cockayne syndrome (CS), and trichothiodystrophy (TTD). The repair of damaged DNA involves at least 30 polypeptides within two different sub-pathways of NER known as transcription-coupled repair (TCR-NER) and global genome repair (GGR-NER). TCR refers to the expedited repair of lesions located in the actively transcribed strand of genes by RNA polymerase II (RNAP II). In GGR-NER the first step of damage recognition involves XPC-hHR23B complex together with XPE complex (in prokaryotes, uvrAB complex). The following steps of GGR-NER and TCR-NER are similar.

Genes:
* mfd (AMPC_28040): transcription-repair-coupling factor [K03723; EC 5.6.2.4]
* uvrA (AMPC_14080): UvrABC system protein A [K03701]
* uvrB (AMPC_11940): UvrABC system protein B [K03702]
* uvrC (AMPC_11910): UvrABC system protein C [K03703]
* pcrA (AMPC_29110): DNA helicase [K03657; EC 5.6.2.4]
* polA (AMPC_11550): DNA polymerase [K02335; EC 2.7.7.7]
* ligA (AMPC_20840): DNA ligase [K01972; EC 6.5.1.2]
